# SNARE interactions in vesicular transport - Cyclopterus lumpus (lumpfish)
KEGG pathway clum04130
Organism: Cyclopterus lumpus (lumpfish) (Eukaryotes > Animals > Fishes > other Teleostei)
Projected from a reference pathway through KEGG orthologs, so not all of it need apply to this organism.
Class: Genetic Information Processing > Folding, sorting and degradation

Interactions and regulation (reference wiring, genes placed by orthology)
vamp2 group (vamp2, vamp3, 117745499 [VAMP1], 117739220 [VAMP2]) activates stx1a group (stx1a, stx1b, stx2b, stx3b, stx3a, stx4, 117740373 [STX1B_2_3]).
vamp4 activates stx1a group.
vamp4 activates the complex of stx16 + stx6 + vti1a/vti1b.
ykt6 activates the complex of vti1a/vti1b + stx8 + stx7l.
bet1l/bet1 activates the complex of sec22bb/sec22ba + gosr2 + stx5a.
sec22bb/sec22ba activates the complex of bnip1b/117737414 [SEC20] + use1 + stx18.

Genes
stx11a (117725208): syntaxin-11a [K08487]
117727043: syntaxin-11-like [K08487]
117727044: syntaxin-11-like [K08487]
stx7l (117727609): syntaxin-7 [K08488]
stx8 (117728600): syntaxin-8 [K08501]
sec22bb (117729308): vesicle-trafficking protein SEC22b-B [K08517]
stx6 (117729363): syntaxin-6 [K08498]
vamp4 (117730068): vesicle-associated membrane protein 4 isoform X1 [K08513]
use1 (117730160): vesicle transport protein USE1 [K08507]
vamp3 (117730835): vesicle-associated membrane protein 3 [K13505]
stx16 (117730969): syntaxin-16 isoform X1 [K08489]
stx18 (117731381): syntaxin-18 isoform X1 [K08492]
bet1l (117732884): BET1-like protein [K08504]
gosr2 (117734546): Golgi SNAP receptor complex member 2 [K08496]
stx1b (117734665): syntaxin-1B [K08486]
snap29 (117735991): synaptosomal-associated protein 29 [K08509]
vamp5 (117736223): vesicle-associated membrane protein 5 [K08514]
stx2b (117736357): syntaxin-2 [K08486]
vamp8 (117736562): vesicle-associated membrane protein 8 [K08512]
ykt6 (117736667): synaptobrevin homolog YKT6 isoform X1 [K08516]
117737009: vesicle-associated membrane protein 8-like [K08512]
stx3b (117737316): syntaxin-3a isoform X1 [K08486]
vamp7 (117737320): vesicle-associated membrane protein 7 [K08515]
117737414: vesicle transport protein SEC20-like [K08497]
stx5a (117737640): syntaxin-5a isoform X1 [K08490]
117739220: vesicle-associated membrane protein 2-like [K13504]
bet1 (117739291): BET1 homolog [K08504]
si:ch73-234b20.5 (117740169): vesicle-associated membrane protein 8 [K08512]
117740373: syntaxin-2-like [K08486]
gosr1 (117741252): Golgi SNAP receptor complex member 1 isoform X1 [K08495]
stx1a (117741921): syntaxin-1A isoform X1 [K04560]
bnip1b (117742275): vesicle transport protein SEC20 [K08497]
vamp2 (117742766): vesicle-associated membrane protein 2 [K13504]
117742972: Golgi SNAP receptor complex member 1-like [K08495]
stx3a (117744416): syntaxin-3 [K08486]
stx17 (117745077): syntaxin-17 isoform X1 [K08491]
117745499: vesicle-associated membrane protein 1-like [K08510]
sec22ba (117746168): vesicle-trafficking protein SEC22b-A [K08517]
vti1a (117748472): vesicle transport through interaction with t-SNAREs homolog 1A isoform X1 [K08493]
stx4 (117748748): syntaxin-4 [K13502]
stx19 (117750451): syntaxin-19 [K08487]
vti1b (117751332): vesicle transport through interaction with t-SNAREs homolog 1B [K08493]
